Organism: Blautia obeum A2-162. Proteins placed by automatic annotation (unreviewed entries).

Member: beta-ketoacyl-[acyl-carrier-protein] synthase III (EC 2.3.1.180); branched-chain beta-ketoacyl-[acyl-carrier-protein] synthase (EC 2.3.1.300). Genes: fabH (CK5_00690, D4LVR5)
  malonyl-[ACP] + acetyl-CoA + H(+) = 3-oxobutanoyl-[ACP] + CO2 + CoA [RHEA:12080]
  2-methylpropanoyl-CoA + malonyl-[ACP] + H(+) = 4-methyl-3-oxopentanoyl-[ACP] + CO2 + CoA [RHEA:42268]
  3-methylbutanoyl-CoA + malonyl-[ACP] + H(+) = 5-methyl-3-oxohexanoyl-[ACP] + CO2 + CoA [RHEA:42272]
  (2S)-2-methylbutanoyl-CoA + malonyl-[ACP] + H(+) = (4S)-4-methyl-3-oxohexanoyl-[ACP] + CO2 + CoA [RHEA:42276]
Member: beta-ketoacyl-[acyl-carrier-protein] synthase I (EC 2.3.1.41); beta-ketoacyl-[acyl-carrier-protein] synthase II (EC 2.3.1.179). Genes: CK5_00740 (D4LVR9)
  a fatty acyl-[ACP] + malonyl-[ACP] + H(+) = a 3-oxoacyl-[ACP] + holo-[ACP] + CO2 [RHEA:22836]
  (9Z)-hexadecenoyl-[ACP] + malonyl-[ACP] + H(+) = 3-oxo-(11Z)-octadecenoyl-[ACP] + holo-[ACP] + CO2 [RHEA:55040]
Other members. Genes: acpP (CK5_00700, D4LVR6), CK5_00750 (D4LVS0), acpP (CK5_06670, D4LX70)

Pathway: fatty acid biosynthesis (lipid metabolism) in Blautia obeum A2-162.
